L-kynurenine degradation in Salegentibacter salinarum

Class: Amino-acid degradation. Proteins placed by automatic annotation (unreviewed entries).

Sub-pathway: L-alanine and anthranilate from L-kynurenine
Step 1 of 1: kynureninase (EC 3.7.1.3). Genes: kynU (APR41_03495, A0A2N0TU19)
  3-hydroxy-L-kynurenine + H2O = 3-hydroxyanthranilate + L-alanine + H(+) [RHEA:25143]
  L-kynurenine + H2O = anthranilate + L-alanine + H(+) [RHEA:16813]
